Thiamine metabolism in Lachnoanaerobaculum gingivalis
Subsystem of 2490855.3 (emmamglass/ProbioticsAndWomensHealth), a genome-scale metabolic model of Lachnoanaerobaculum gingivalis. It holds 9 reactions and 10 genes.
The model file names no subsystems; reactions are grouped by the subsystem or pathway that their identifiers have in BiGG, VMH, KEGG or MetaCyc, so a group may be only a fragment of its pathway.
Gene identifiers with a prefix, such as clt:CM240_0702, appear to be sequence matches in KEGG and can belong to other species.

- Toxopyrimidine + ATP <=> ADP + H+ + 4-Amino-5-phosphomethyl-2-methylpyrimidine in the cytosol. Hydroxymethylpyrimidine Kinase (Phosphorylating) (EC 2.7.1.49), encoded by clt:CM240_0702.
- 4-Amino-5-phosphomethyl-2-methylpyrimidine + ATP <=> ADP + 4-Amino-2-methyl-5-diphosphomethylpyrimidine in the cytosol. Hydroxymethylpyrimidine Phosphokinase (EC 2.7.4.7), encoded by clt:CM240_0702.
- 4-Methyl-5--2-phosphoethyl-thiazole + 4-Amino-2-methyl-5-diphosphomethylpyrimidine + H+ <=> Thiamine phosphate + PPi in the cytosol. Tmp-Ppase (EC 2.5.1.3), encoded by ruk:A4V00_18100.
- H2O + Thiamine phosphate => Phosphate + H+ + Thiamin in the cytosol. Rxnqt-4191.D (EC 3.1.3.-, 3.1.3.100, 3.1.3.2), encoded by emt:CPZ25_010095 or psuu:Psuf_007680 or lua:D4A81_03850.
- Thiamin + ATP <=> TPP + AMP + H+ in the cytosol. Thiamine Pyrophosphokinase (EC 2.7.6.2), encoded by lua:D4A81_03860.
- H2O + TPP <=> Phosphate + H+ + Thiamine phosphate in the cytosol. Thiamin Diphosphate Phosphohydrolase (EC 3.6.1.15), encoded by emt:CPZ25_010095 or psuu:Psuf_007680 or lua:D4A81_03850.
- ADP + Thiamine phosphate => ATP + Thiamin in the cytosol. ATP:thiamine phosphotransferase (EC 2.7.1.89), encoded by meta:Y590_08390.
- Pyruvate + H+ + Glyceraldehyde3-phosphate => CO2 + 1-deoxy-D-xylulose5-phosphate in the cytosol. 1-Deoxy-D-Xylulose-5-Phosphate Synthase (EC 2.2.1.7), encoded by lua:D4A81_08205.
- 4-Methyl-5--2-hydroxyethyl-thiazole + ATP <=> ADP + H+ + 4-Methyl-5--2-phosphoethyl-thiazole in the cytosol. Hydroxyethylthiazole Kinase (EC 2.7.1.50), encoded by fpa:FPR_05880 or bmet:BMMGA3_07545.

Genes: lua:D4A81_03860, ruk:A4V00_18100, emt:CPZ25_010095, psuu:Psuf_007680, lua:D4A81_03850, clt:CM240_0702, lua:D4A81_08205, fpa:FPR_05880, bmet:BMMGA3_07545, meta:Y590_08390